L-lysine degradation via saccharopine pathway in Thermus parvatiensis

Class: Amino-acid degradation. Proteins placed by automatic annotation (unreviewed entries).

Sub-pathway: glutaryl-CoA from L-lysine
Step 6 of 6: dihydrolipoyllysine-residue succinyltransferase (EC 2.3.1.61). Genes: AV541_00395 (A0A109QJG3)
  N(6)-[(R)-dihydrolipoyl]-L-lysyl-[protein] + succinyl-CoA = N(6)-[(R)-S(8)-succinyldihydrolipoyl]-L-lysyl-[protein] + CoA [RHEA:15213]
